MapMan bin: Chromatin organisation > post-translational histone modification > histone acetylation > NuA4 histone acetyltransferase complex > module shared with NuA4/SWR1 complexes > recruitment factor component SWC4
Species: Oryza sativa ssp. japonica
Database: MapMan bin assignment (PLAZA 5.0)
Identifier: 12.3.1.1.5.3
Parent bin: Chromatin organisation > post-translational histone modification > histone acetylation > NuA4 histone acetyltransferase complex > module shared with NuA4/SWR1 complexes

Genes assigned to this bin (1):
- LOC4339468 (SWR1-complex protein 4)
